One subsystem of EMBL GEMs Nitriliruptor alkaliphilus DSM 45188, a genome-scale metabolic model of Nitriliruptor alkaliphilus DSM 45188: 3 reactions and 2 genes.
The model file names no subsystems; reactions are grouped by the subsystem or pathway that their identifiers have in BiGG, VMH, KEGG or MetaCyc, so a group may be only a fragment of its pathway.

1. HSDx, EC 1.1.1.3
   L-Homoserine + NAD+ ⇌ L-Aspartate 4-semialdehyde + H+ + NADH  (cytosol)
   Genes: WP_052666195.1

2. L-allo-Threonine Aldolase, EC 4.1.2.5
   L-Allo-threonine → Acetaldehyde + Glycine  (cytosol)
   Genes: WP_052669815.1

3. Threonine aldolase, EC 4.1.2.5
   L-Threonine → Acetaldehyde + Glycine  (cytosol)
   Genes: WP_052669815.1

Genes: WP_052666195.1, WP_052669815.1

Subsystem: Glycine, serine, alanine, and threonine metabolism